MapMan bin: Secondary metabolism > phenolics > flavonoid biosynthesis > isoflavonoids > isoflavone synthase
Species: Cucumis sativus L.
Database: MapMan bin assignment (PLAZA 5.0)
Identifier: 9.2.2.9.1
Parent bin: Secondary metabolism > phenolics > flavonoid biosynthesis > isoflavonoids

Genes assigned to this bin (2):
- CsaV3_4G010550
- CsaV3_3G039070
